One subsystem of KBase model GCF_000209655.1, a genome-scale metabolic model of Pusillimonas sp. T7-7: 5 reactions and 29 genes.
The model file names no subsystems; reactions are grouped by the subsystem or pathway that their identifiers have in BiGG, VMH, KEGG or MetaCyc, so a group may be only a fragment of its pathway.

reaction | equation | compartment | EC | gene rule | PMID
3-Oxopropanoate:NAD+ oxidoreductase (decarboxylating, CoA-acetylating) | NAD + CoA + 3-Oxopropanoate <-> NADH + CO2 + Acetyl-CoA | cytosol | 1.2.1.18, 1.2.1.27 | PT7_RS05690 and PT7_RS08140 | -
L-Alanine:3-oxopropanoate aminotransferase | L-Alanine + 3-Oxopropanoate <-> Pyruvate + beta-Alanine | cytosol | 2.6.1.18 | PT7_RS10510 | -
3-aminopropanal:NAD+ oxidoreductase | NADH + 2 H+ + beta-Alanine <-> H2O + NAD + 3-Aminopropanal | cytosol | 1.2.1.-, 1.2.1.19, 1.2.1.3 | PT7_RS07705 and PT7_RS15990 and PT7_RS14840 and PT7_RS11990 and PT7_RS07760 and PT7_RS01770 | -
(R)-Pantoate:beta-alanine ligase (AMP-forming) | ATP + beta-Alanine + Pantoate -> PPi + AMP + 2 H+ + PAN | cytosol | 6.3.2.1 | PT7_RS16575 | -
3-Hydroxypropionyl-CoA hydro-lyase | 3-Hydroxypropanoyl-CoA <-> H2O + Acrylyl-CoA | cytosol | 4.2.1.116, 4.2.1.17 | PT7_RS15740 and PT7_RS13025 and PT7_RS17005 and PT7_RS05420 and PT7_RS11920 and PT7_RS15365 and PT7_RS07100 and PT7_RS00250 and PT7_RS16875 and PT7_RS16770 and PT7_RS14065 and PT7_RS14385 and PT7_RS07650 and PT7_RS15900 and PT7_RS11760 and PT7_RS00605 and PT7_RS06845 and PT7_RS11795 and PT7_RS11115 | -

Genes: PT7_RS05690, PT7_RS08140, PT7_RS10510, PT7_RS15740, PT7_RS13025, PT7_RS17005, PT7_RS05420, PT7_RS11920, PT7_RS15365, PT7_RS07100, PT7_RS00250, PT7_RS16875, PT7_RS16770, PT7_RS14065, PT7_RS14385, PT7_RS07650, PT7_RS15900, PT7_RS11760, PT7_RS00605, PT7_RS06845, PT7_RS11795, PT7_RS11115, PT7_RS07705, PT7_RS15990, PT7_RS14840, PT7_RS11990, PT7_RS07760, PT7_RS01770, PT7_RS16575

Subsystem: beta-Alanine metabolism